Glycolysis in Thermosipho atlanticus DSM 15807

Class: Carbohydrate degradation. Proteins placed by automatic annotation (unreviewed entries).

Sub-pathway: D-glyceraldehyde 3-phosphate and glycerone phosphate from D-glucose
Step 2 of 4: glucose-6-phosphate isomerase (EC 5.3.1.9). Genes: pgi (SAMN02745199_0949, A0A1M5SLQ3)
  alpha-D-glucose 6-phosphate = beta-D-fructose 6-phosphate [RHEA:11816]
Step 3 of 4: diphosphate--fructose-6-phosphate 1-phosphotransferase (EC 2.7.1.90). Genes: pfp (SAMN02745199_1168, A0A1M5T4P7)
  beta-D-fructose 6-phosphate + diphosphate = beta-D-fructose 1,6-bisphosphate + phosphate + H(+) [RHEA:13613]
Step 3 of 4: 6-phosphofructokinase (EC 2.7.1.11). Genes: pfkA (SAMN02745199_0386, A0A1M5R8G2)
  beta-D-fructose 6-phosphate + ATP = beta-D-fructose 1,6-bisphosphate + ADP + H(+) [RHEA:16109]

Sub-pathway: D-glyceraldehyde 3-phosphate from glycerone phosphate
Step 1 of 1: triose-phosphate isomerase (EC 5.3.1.1). Genes: tpiA (SAMN02745199_1656, A0A1M5U728)
  D-glyceraldehyde 3-phosphate = dihydroxyacetone phosphate [RHEA:18585]

Sub-pathway: pyruvate from D-glyceraldehyde 3-phosphate
Step 2 of 5: phosphoglycerate kinase (EC 2.7.2.3). Genes: pgk (SAMN02745199_1657, A0A1M5U784)
  (2R)-3-phosphoglycerate + ATP = (2R)-3-phospho-glyceroyl phosphate + ADP [RHEA:14801]
Step 3 of 5: phosphoglycerate mutase (2,3-diphosphoglycerate-dependent) (EC 5.4.2.11); phosphoglycerate mutase (2,3-diphosphoglycerate-independent) (EC 5.4.2.12). Genes: apgM (SAMN02745199_0255, A0A1M5R0X5)
  (2R)-2-phosphoglycerate = (2R)-3-phosphoglycerate [RHEA:15901]
Step 4 of 5: phosphopyruvate hydratase (EC 4.2.1.11). Genes: eno (SAMN02745199_0700, A0A1M5RY93)
  (2R)-2-phosphoglycerate = phosphoenolpyruvate + H2O [RHEA:10164]
Step 5 of 5: pyruvate kinase (EC 2.7.1.40). Genes: SAMN02745199_1331 (A0A1M5TIL4)
  pyruvate + ATP = phosphoenolpyruvate + ADP + H(+) [RHEA:18157]

Not placed at a step:
Other members. Genes: SAMN02745199_0863 (A0A1M5SGJ6)
